A KEGG organism pathway
Organism: Paraglaciecola mesophila (Prokaryotes > Bacteria > other Gammaproteobacteria > Paraglaciecola)
Projected from a reference pathway through KEGG orthologs, so not all of it need apply to this organism.

Reaction sequence 1:
1. Phosphoenolpyruvate + D-Erythrose 4-phosphate => 2-Dehydro-3-deoxy-D-arabino-heptonate 7-phosphate. Phosphoenolpyruvate + D-Erythrose 4-phosphate + H2O <=> 2-Dehydro-3-deoxy-D-arabino-heptonate 7-phosphate + Orthophosphate (R01826, EC 2.5.1.54). Catalysed by 3-deoxy-7-phosphoheptulonate synthase: FX988_01044, FX988_00913.
2. 2-Dehydro-3-deoxy-D-arabino-heptonate 7-phosphate => 3-Dehydroquinate. 2-Dehydro-3-deoxy-D-arabino-heptonate 7-phosphate <=> 3-Dehydroquinate + Orthophosphate (R03083, EC 4.2.3.4). Catalysed by 3-dehydroquinate synthase: FX988_01919.
3. 3-Dehydroquinate <=> 3-Dehydroshikimate. 3-Dehydroquinate <=> 3-Dehydroshikimate + H2O (R03084, EC 4.2.1.10). Catalysed by 3-dehydroquinate dehydratase II: FX988_02522.
4. 3-Dehydroshikimate <=> Shikimate. Shikimate + NADP+ <=> 3-Dehydroshikimate + NADPH + H+ (R02413, EC 1.1.1.25). Catalysed by shikimate dehydrogenase: FX988_02592.
5. Shikimate => Shikimate 3-phosphate. ATP + Shikimate <=> ADP + Shikimate 3-phosphate (R02412, EC 2.7.1.71). Catalysed by shikimate kinase: FX988_01918.
6. Shikimate 3-phosphate <=> 5-O-(1-Carboxyvinyl)-3-phosphoshikimate. Phosphoenolpyruvate + Shikimate 3-phosphate <=> Orthophosphate + 5-O-(1-Carboxyvinyl)-3-phosphoshikimate (R03460, EC 2.5.1.19). Catalysed by 3-phosphoshikimate 1-carboxyvinyltransferase: FX988_00822.
7. 5-O-(1-Carboxyvinyl)-3-phosphoshikimate => Chorismate. 5-O-(1-Carboxyvinyl)-3-phosphoshikimate <=> Chorismate + Orthophosphate (R01714, EC 4.2.3.5). Catalysed by chorismate synthase: FX988_01093.

Reaction sequence 2:
1. Chorismate => Anthranilate. Chorismate + Ammonia <=> Anthranilate + Pyruvate + H2O (R00985, EC 4.1.3.27). Catalysed by anthranilate synthase component I: FX988_01198; anthranilate synthase component II: FX988_01199. Alternatively: Chorismate + L-Glutamine <=> Anthranilate + Pyruvate + L-Glutamate (R00986, EC 4.1.3.27). Catalysed by anthranilate synthase component I: FX988_01198; anthranilate synthase component II: FX988_01199.
2. Anthranilate <=> N-(5-Phospho-D-ribosyl)anthranilate. N-(5-Phospho-D-ribosyl)anthranilate + Diphosphate <=> Anthranilate + 5-Phospho-alpha-D-ribose 1-diphosphate (R01073, EC 2.4.2.18). Catalysed by anthranilate phosphoribosyltransferase: FX988_01200.
3. N-(5-Phospho-D-ribosyl)anthranilate <=> 1-(2-Carboxyphenylamino)-1-deoxy-D-ribulose 5-phosphate (R03509, EC 5.3.1.24). Catalysed by indole-3-glycerol phosphate synthase / phosphoribosylanthranilate isomerase: FX988_01201.
4. 1-(2-Carboxyphenylamino)-1-deoxy-D-ribulose 5-phosphate <=> Indoleglycerol phosphate. 1-(2-Carboxyphenylamino)-1-deoxy-D-ribulose 5-phosphate <=> Indoleglycerol phosphate + CO2 + H2O (R03508, EC 4.1.1.48). Catalysed by indole-3-glycerol phosphate synthase / phosphoribosylanthranilate isomerase: FX988_01201.
5. Indoleglycerol phosphate <=> L-Tryptophan. L-Serine + Indoleglycerol phosphate <=> L-Tryptophan + D-Glyceraldehyde 3-phosphate + H2O (R02722, EC 4.2.1.20). Catalysed by tryptophan synthase alpha chain: FX988_01203; tryptophan synthase beta chain: FX988_01202.

Reaction sequence 3:
1. Chorismate <=> Prephenate (R01715, EC 5.4.99.5). Catalysed by chorismate mutase / prephenate dehydratase: FX988_01041; chorismate mutase / prephenate dehydrogenase: FX988_01043.
2. Prephenate => Phenylpyruvate. Prephenate <=> Phenylpyruvate + H2O + CO2 (R01373, EC 4.2.1.51). Catalysed by chorismate mutase / prephenate dehydratase: FX988_01041.
3. Phenylpyruvate <=> L-Phenylalanine. L-Phenylalanine + 2-Oxoglutarate <=> Phenylpyruvate + L-Glutamate (R00694, EC 2.6.1.1, 2.6.1.9). Catalysed by aspartate aminotransferase: FX988_02346; histidinol-phosphate aminotransferase: FX988_04038.

Reaction sequence 4:
1. Chorismate <=> Prephenate. Reaction R01715 (FX988_01041, FX988_01043), as in step 1 of reaction sequence 3.
2. Prephenate <=> 3-(4-Hydroxyphenyl)pyruvate. Prephenate + NAD+ <=> 3-(4-Hydroxyphenyl)pyruvate + CO2 + NADH + H+ (R01728, EC 1.3.1.12). Catalysed by chorismate mutase / prephenate dehydrogenase: FX988_01043.
3. 3-(4-Hydroxyphenyl)pyruvate <=> L-Tyrosine. L-Tyrosine + 2-Oxoglutarate <=> 3-(4-Hydroxyphenyl)pyruvate + L-Glutamate (R00734, EC 2.6.1.1, 2.6.1.9). Catalysed by aspartate aminotransferase: FX988_02346; histidinol-phosphate aminotransferase: FX988_04038.

Further reactions:
L-Arogenate => L-Phenylalanine. L-Arogenate <=> L-Phenylalanine + H2O + CO2 (R00691, EC 4.2.1.51). Catalysed by chorismate mutase / prephenate dehydratase: FX988_01041.
Indoleglycerol phosphate <=> Indole. Indoleglycerol phosphate <=> Indole + D-Glyceraldehyde 3-phosphate (R02340, EC 4.2.1.20). Catalysed by tryptophan synthase alpha chain: FX988_01203; tryptophan synthase beta chain: FX988_01202.
Indole => L-Tryptophan. L-Serine + Indole <=> L-Tryptophan + H2O (R00674, EC 4.2.1.20). Catalysed by tryptophan synthase alpha chain: FX988_01203; tryptophan synthase beta chain: FX988_01202.
L-Phenylalanine => L-Tyrosine. Tetrahydrobiopterin + L-Phenylalanine + Oxygen <=> Dihydrobiopterin + L-Tyrosine + H2O (R01795, EC 1.14.16.1). Catalysed by phenylalanine-4-hydroxylase: FX988_03916.

Name of this pathway: Phenylalanine, tyrosine and tryptophan biosynthesis - Paraglaciecola mesophila
KEGG pathway pmes00400
Class: Metabolism > Amino acid metabolism

Modules complete in this genome:
Shikimate pathway, phosphoenolpyruvate + erythrose-4P => chorismate (M00022)
Tryptophan biosynthesis, chorismate => tryptophan (M00023)
